5-methoxycarbonylmethyl-2-thiouridine-tRNA biosynthesis in Sousa chinensis

Class: tRNA modification. Proteins placed by automatic annotation (unreviewed entries).

Other members. Genes: DBR06_SOUSAS310092 (A0A484GLJ9), DBR06_SOUSAS310281 (A0A484GM01), DBR06_SOUSAS8210245 (A0A484GYP3), DBR06_SOUSAS9010026 (A0A484GZJ9)
